Organism: Lotus japonicus
Source: MapMan bin assignment (MapMan store resource 543)

Genes assigned to this bin (4):
lotjagi1g1v0279100 lotjagi1g1v0376800 lotjagi1g1v0606800 lotjagi4g1v0351000

MapMan bin: Nucleotide metabolism > deoxynucleotides > biosynthesis > ribonucleoside-diphosphate reductase heterodimer > small subunit
Identifier: 6.3.1.1.2
Parent bin: Nucleotide metabolism > deoxynucleotides > biosynthesis > ribonucleoside-diphosphate reductase heterodimer
